Benzoate degradation - Aminobacter sp. MSH1
KEGG pathway amih00362
Organism: Aminobacter sp. MSH1 (Prokaryotes > Bacteria > Alphaproteobacteria > Aminobacter)
Genes are placed on KEGG's reference pathway by orthology. The organism may not use every step.
Class: Metabolism > Xenobiotics biodegradation and metabolism

Catechol ortho-cleavage, catechol => 3-oxoadipate (module M00568, complete in this genome)
Step 1: Catechol => cis,cis-Muconate. Catechol + Oxygen <=> cis,cis-Muconate (R00817, EC 1.13.11.1). Catalysed by catechol 1,2-dioxygenase: catA2 (CO731_00670).
Step 2: cis,cis-Muconate <=> (S)-5-Oxo-2,5-dihydrofuran-2-acetate (R06989, EC 5.5.1.1). Catalysed by muconate cycloisomerase: catB_1 (CO731_00672), catB_2 (CO731_02650), catB_3 (CO731_05395).
Step 3: (S)-5-Oxo-2,5-dihydrofuran-2-acetate <=> 2-Oxo-2,3-dihydrofuran-5-acetate (R06990, EC 5.3.3.4). Catalysed by muconolactone D-isomerase: catC (CO731_00671).
Step 4: 2-Oxo-2,3-dihydrofuran-5-acetate => 3-Oxoadipate. 2-Oxo-2,3-dihydrofuran-5-acetate + H2O <=> 3-Oxoadipate (R02991, EC 3.1.1.24). Catalysed by 3-oxoadipate enol-lactonase: catD_1 (CO731_00571), catD_2 (CO731_00659).

Further reactions
* Cyclohexane-1-carboxylate => trans-4-Hydroxycyclohexanecarboxylate. Cyclohexane-1-carboxylate + 2 Reduced ferredoxin + Oxygen + 2 H+ <=> trans-4-Hydroxycyclohexanecarboxylate + 2 Oxidized ferredoxin + H2O (R13327, EC 1.14.15.40). Catalysed by 3-phenylpropionate/trans-cinnamate dioxygenase ferredoxin reductase component: thcD_1 (CO731_00487), andAa (CO731_02242); ferredoxin, 2Fe-2S: CO731_03291.
* Catechol => 2-Hydroxymuconate semialdehyde. Catechol + Oxygen <=> 2-Hydroxymuconate semialdehyde (R00816, EC 1.13.11.2). Catalysed by catechol 2,3-dioxygenase: catE (CO731_03059).
* 2-Hydroxymuconate <=> gamma-Oxalocrotonate (R03966, EC 5.3.2.6). Catalysed by 4-oxalocrotonate tautomerase: ywhB (CO731_05405).
* 3-Oxoadipyl-CoA => Succinyl-CoA + Acetyl-CoA. Succinyl-CoA + Acetyl-CoA <=> CoA + 3-Oxoadipyl-CoA (R00829, EC 2.3.1.174). Catalysed by 3-oxoadipyl-CoA thiolase: paaJ (CO731_04825).
* 3,4-Dihydroxybenzoate => 3-Carboxy-cis,cis-muconate. 3,4-Dihydroxybenzoate + Oxygen <=> 3-Carboxy-cis,cis-muconate (R01631, EC 1.13.11.3). Catalysed by protocatechuate 3,4-dioxygenase, alpha subunit: pcaG (CO731_00568); protocatechuate 3,4-dioxygenase, beta subunit: pcaH (CO731_00569).
* 3-Carboxy-cis,cis-muconate => 2-Carboxy-2,5-dihydro-5-oxofuran-2-acetate. 2-Carboxy-2,5-dihydro-5-oxofuran-2-acetate <=> 3-Carboxy-cis,cis-muconate (R03307, EC 5.5.1.2). Catalysed by 3-carboxy-cis,cis-muconate cycloisomerase: pcaB (CO731_00567).
* 2-Carboxy-2,5-dihydro-5-oxofuran-2-acetate <=> 2-Oxo-2,3-dihydrofuran-5-acetate. 2-Carboxy-2,5-dihydro-5-oxofuran-2-acetate <=> 2-Oxo-2,3-dihydrofuran-5-acetate + CO2 (R03470, EC 4.1.1.44). Catalysed by 4-carboxymuconolactone decarboxylase: CO731_00570, CO731_01965, CO731_01981.
* 4-Hydroxybenzoate <=> 3,4-Dihydroxybenzoate. 4-Hydroxybenzoate + Oxygen + NADPH + H+ <=> 3,4-Dihydroxybenzoate + NADP+ + H2O (R01298, EC 1.14.13.2). Catalysed by p-hydroxybenzoate 3-monooxygenase: pobA (CO731_00566).
* 4-Hydroxybenzoyl-CoA => 4-Hydroxybenzoate. 4-Hydroxybenzoyl-CoA + H2O <=> 4-Hydroxybenzoate + CoA (R01301, EC 3.1.2.23). Catalysed by 4-hydroxybenzoyl-CoA thioesterase: CO731_05565.
* 3-Hydroxypimeloyl-CoA => 3-Oxopimeloyl-CoA. 3-Hydroxypimeloyl-CoA + NAD+ <=> 3-Oxopimeloyl-CoA + NADH + H+ (R05305, EC 1.1.1.35). Catalysed by 3-hydroxyacyl-CoA dehydrogenase / enoyl-CoA hydratase / 3-hydroxybutyryl-CoA epimerase: fadJ (CO731_05061); 3-hydroxyacyl-CoA dehydrogenase: fadB_3 (CO731_05567).
* Glutaryl-CoA => Crotonoyl-CoA. Glutaryl-CoA + Electron-transferring flavoprotein <=> Crotonoyl-CoA + Reduced electron-transferring flavoprotein + CO2 (R02488, EC 1.3.8.6). Catalysed by glutaryl-CoA dehydrogenase: acdA_2 (CO731_04098).
* Crotonoyl-CoA => (S)-3-Hydroxybutanoyl-CoA. (S)-3-Hydroxybutanoyl-CoA <=> Crotonoyl-CoA + H2O (R03026, EC 4.2.1.17). Catalysed by enoyl-CoA hydratase: echA8_2 (CO731_05272); 3-hydroxyacyl-CoA dehydrogenase / enoyl-CoA hydratase / 3-hydroxybutyryl-CoA epimerase: fadJ.
* (S)-3-Hydroxybutanoyl-CoA => Acetoacetyl-CoA. (S)-3-Hydroxybutanoyl-CoA + NADP+ <=> Acetoacetyl-CoA + NADPH + H+ (R01976, EC 1.1.1.157). Catalysed by 3-hydroxybutyryl-CoA dehydrogenase: mmgB (CO731_01746).
* Acetoacetyl-CoA => Acetyl-CoA. 2 Acetyl-CoA <=> CoA + Acetoacetyl-CoA (R00238, EC 2.3.1.9). Catalysed by acetyl-CoA C-acetyltransferase: phbA (CO731_01323), fadI (CO731_01773), CO731_04441, fadA (CO731_05062).
* (1E)-4-Oxobut-1-ene-1,2,4-tricarboxylate <=> (1E,3E)-4-Hydroxybuta-1,3-diene-1,2,4-tricarboxylate (R07839, EC 5.3.2.8). Catalysed by 4-oxalomesaconate tautomerase: galD (CO731_01870).
* 3-Sulfocatechol => 2-Hydroxymuconate. 3-Sulfocatechol + Oxygen + H2O <=> 2-Hydroxymuconate + Sulfite (R07795, EC 1.13.11.2). Catalysed by catechol 2,3-dioxygenase: catE.
* Benzoate => (1R,6S)-1,6-Dihydroxycyclohexa-2,4-diene-1-carboxylate. Benzoate + NADH + H+ + Oxygen <=> (1R,6S)-1,6-Dihydroxycyclohexa-2,4-diene-1-carboxylate + NAD+ (R05621, EC 1.14.12.10). Catalysed by benzoate/toluate 1,2-dioxygenase subunit alpha: cbdA (CO731_00669); benzoate/toluate 1,2-dioxygenase subunit beta: cbdB (CO731_00668); benzoate/toluate 1,2-dioxygenase reductase component: benC (CO731_00667).
* (1R,6S)-1,6-Dihydroxycyclohexa-2,4-diene-1-carboxylate => Catechol. (1R,6S)-1,6-Dihydroxycyclohexa-2,4-diene-1-carboxylate + NAD+ <=> Catechol + NADH + CO2 + H+ (R00813, EC 1.3.1.25). Catalysed by dihydroxycyclohexadiene carboxylate dehydrogenase: ydaD (CO731_00666).
* Benzoate => (1R,6S)-1,6-Dihydroxycyclohexa-2,4-diene-1-carboxylate. Benzoate + NADPH + H+ + Oxygen <=> (1R,6S)-1,6-Dihydroxycyclohexa-2,4-diene-1-carboxylate + NADP+ (R05622, EC 1.14.12.10). Catalysed by benzoate/toluate 1,2-dioxygenase subunit alpha: cbdA; benzoate/toluate 1,2-dioxygenase subunit beta: cbdB; benzoate/toluate 1,2-dioxygenase reductase component: benC.

Modules complete in this genome
* Benzoate degradation, benzoate => catechol / methylbenzoate => methylcatechol (M00551)
* Catechol ortho-cleavage, catechol => 3-oxoadipate (M00568)
